Path2Models BMID000000140938: Reactions with no subsystem
Organism: Paramecium tetraurelia strain d4-2
13 reactions and 39 genes.

1. O3-acetyl-L-serine:thiosulfate 2-amino-2-carboxyethyltransferase (reducing, L-cysteine-forming) (MNXR15807_i), EC 2.5.1.47, 2.5.1.49, 4.2.99.8
   H(+) + thioredoxin + trioxidosulfanidosulfate(1-) + O-acetyl-L-serine zwitterion <-> thioredoxin disulfide + acetate + L-cysteine zwitterion + HSO(3)(-)  (intracellular)
   Genes: GSPATT00022374001

2. citrate oxaloacetate-lyase (forming acetate from the pro-S carboxymethyl group of citrate) (MNXR1171_i), EC 4.1.3.6
   citrate <-> acetate + oxaloacetate  (intracellular)
   Genes: GSPATT00000266001 or GSPATT00003286001 or GSPATT00003586001 or GSPATT00005849001 or GSPATT00020115001 or GSPATT00023720001 or GSPATT00035624001 or GSPATT00036672001 or PTMB.249 [PTMB_249]

3. 2-Propyn-1-al:NAD+ oxidoreductase (MNXR15207_i), EC 1.2.1.3
   H2O + prop-2-ynal + NAD(+) <-> 2 H(+) + NADH(2-) + propynoate  (intracellular)
   Genes: GSPATT00002104001 or GSPATT00012439001

4. pyruvate:NAD+ 2-oxidoreductase (CoA-acetylating) (MNXR4132_i), EC 1.2.1.-, 1.2.1.51, 1.2.4.1, 1.8.1.4, 2.3.1.12
   CoA + pyruvate + NAD(+) <-> NADH(2-) + CO(2) + acetyl-CoA(4-)  (intracellular)
   Genes: GSPATT00002613001 or GSPATT00017277001 or GSPATT00019432001 or GSPATT00023246001 or GSPATT00025706001 or GSPATT00030398001 or GSPATT00032874001 or GSPATT00036529001

5. 3-methyl-2-oxobutanoate:[dihydrolipoyllysine-residue (2-methylpropanoyl)transferase] lipoyllysine 2-oxidoreductase (decarboxylating, acceptor-2-methylpropanoylating) (MNXR48459_i), EC 1.2.4.4
   H(+) + 3-methyl-2-oxobutanoate + Enzyme N6-(lipoyl)lysine <-> CO(2) + [Dihydrolipoyllysine-residue (2-methylpropanoyl)transferase] S-(2-methylpropanoyl)dihydrolipoyllysine  (intracellular)
   Genes: GSPATT00012197001 or GSPATT00014995001 or GSPATT00015615001 or GSPATT00031734001

6. (S)-3-Methyl-2-oxopentanoate:[dihydrolipoyllysine-residue (2-methylpropanoyl)transferase] lipoyllysine 2-oxidoreductase (decarboxylating, acceptor-2-methylpropanoylating) (MNXR48658_i), EC 1.2.4.4
   H(+) + (S)-3-methyl-2-oxovalerate + Enzyme N6-(lipoyl)lysine <-> CO(2) + [Dihydrolipoyllysine-residue (2-methylpropanoyl)transferase] S-(2-methylbutanoyl)dihydrolipoyllysine  (intracellular)
   Genes: GSPATT00012197001 or GSPATT00014995001 or GSPATT00015615001 or GSPATT00031734001

7. 4-methyl-2-oxopentanoate:[dihydrolipoyllysine-residue (2-methylpropanoyl)transferase] lipoyllysine 2-oxidoreductase (decarboxylating, acceptor-2-methylpropanoylating) (MNXR48460_i), EC 1.2.4.4
   H(+) + 4-methyl-2-oxopentanoate + Enzyme N6-(lipoyl)lysine <-> CO(2) + [Dihydrolipoyllysine-residue (2-methylpropanoyl)transferase] S-(3-methylbutanoyl)dihydrolipoyllysine  (intracellular)
   Genes: GSPATT00012197001 or GSPATT00014995001 or GSPATT00015615001 or GSPATT00031734001

8. 2-Oxoglutarate dehydrogenase complex (MNXR595_i), EC 1.2.1.52, 1.2.4.2, 1.8.1.4, 2.3.1.61
   CoA + 2-oxoglutarate + NAD(+) <-> NADH(2-) + CO(2) + succinyl-CoA(5-)  (intracellular)
   Genes: GSPATT00002118001 or GSPATT00004489001 or GSPATT00006583001 or GSPATT00019551001 or GSPATT00022253001 or GSPATT00023246001 or GSPATT00025706001 or PTMB.81 [PTMB_81]

9. 2-oxoglutarate:[dihydrolipoyllysine-residue succinyltransferase]-lipoyllysine 2-oxidoreductase (decarboxylating, acceptor-succinylating) (MNXR48458_i), EC 1.2.4.2
   2 H(+) + 2-oxoglutarate + Enzyme N6-(lipoyl)lysine <-> CO(2) + [Dihydrolipoyllysine-residue succinyltransferase] S-succinyldihydrolipoyllysine  (intracellular)
   Genes: GSPATT00002118001 or GSPATT00004489001 or GSPATT00006583001 or GSPATT00019551001 or GSPATT00022253001 or GSPATT00023246001 or GSPATT00025706001 or PTMB.81 [PTMB_81]

10. citrate hydroxymutase (MNXR30608_i), EC 4.2.1.3
   isocitrate(3-) <-> citrate  (intracellular)
   Genes: GSPATT00018656001 or GSPATT00027462001

11. methanol:hydrogen-peroxide oxidoreductase (MNXR4427_i), EC 1.11.1.21, 1.11.1.6, 1.11.1.7
   2 H2O + formaldehyde <-> methanol + hydrogen peroxide  (intracellular)
   Genes: GSPATT00017256001 or GSPATT00019458001

12. succinate:acceptor oxidoreductase (MNXR56677_i), EC 1.3.99.1
   AH2 + fumarate(2-) <-> succinate(2-) + an oxidized electron acceptor  (intracellular)
   Genes: GSPATT00008605001 or GSPATT00018337001 or GSPATT00032079001 or GSPATT00035998001 or PTMB.181 [PTMB_181]

13. BIOMASS_REACTION
   glycine + L-tyrosine zwitterion + L-aspartate(1-) + L-lysinium(1+) + L-threonine zwitterion + L-isoleucine zwitterion + L-leucine zwitterion + L-valine zwitterion + L-argininium(1+) + L-asparagine zwitterion + glutamate(1-) + L-glutamine zwitterion + L-proline + L-histidine zwitterion + L-alanine zwitterion + L-serine + L-cysteine zwitterion + L-methionine zwitterion + L-phenylalanine + L-tryptophan zwitterion + AMP + GMP(3-) + CMP + UMP(2-) + dAMP + dGMP(2-) + dCMP(2-) + dTMP + glycogen + ATP -> ADP + phosphate + biomass  (biomass)

Genes: GSPATT00022374001, GSPATT00002104001, GSPATT00012439001, GSPATT00012197001, GSPATT00014995001, GSPATT00015615001, GSPATT00031734001, GSPATT00018656001, GSPATT00027462001, GSPATT00017256001, GSPATT00019458001, GSPATT00002613001, GSPATT00017277001, GSPATT00019432001, GSPATT00023246001, GSPATT00025706001, GSPATT00030398001, GSPATT00032874001, GSPATT00036529001, GSPATT00002118001, GSPATT00004489001, GSPATT00006583001, GSPATT00019551001, GSPATT00022253001, PTMB.81, GSPATT00008605001, GSPATT00018337001, GSPATT00032079001, GSPATT00035998001, PTMB.181, GSPATT00000266001, GSPATT00003286001, GSPATT00003586001, GSPATT00005849001, GSPATT00020115001, GSPATT00023720001, GSPATT00035624001, GSPATT00036672001, PTMB.249